Organism: Terrisporobacter hibernicus MCA3, genome GCF_020809405.1 (Clostridia); 1 of 2 orthologous groups of one pathway present.

- AdhE, Succinate-semialdehyde dehydrogenase (COG1012; EC 1.2.1.16): JW646_RS06585 (WP_083399405.1, 890 aa), JW646_RS13860 (WP_074915102.1, 881 aa), JW646_RS13885 (WP_228415478.1, 870 aa), JW646_RS16785 (WP_228415733.1, 458 aa)
  (1) succinate semialdehyde + NADP(+) + H2O = succinate + NADPH + 2 H(+). (2) succinate semialdehyde + NAD(+) + H2O = succinate + NADH + 2 H(+)
Not found in this genome: PutA (COG0506)

Pathway or system: Proline degradation.
